Phlebopus sp. FC_14 v2.0 (PhlFC14_2)

Carbohydrate-active enzymes of this genome, by CAZy family (JGI protein ids).
Taxonomy ID: 2615122
Lineage: cellular organisms; Eukaryota; Opisthokonta; Fungi; Dikarya; Basidiomycota; Agaricomycotina; Agaricomycetes; Agaricomycetidae; Boletales; Sclerodermatineae; Boletinellaceae; Phlebopus; unclassified Phlebopus
PMID: 34767630
Glycoside Hydrolases (GH) in 102 proteins; GlycosylTransferases (GT) in 64 proteins; Polysaccharide Lyases (PL) in 6 proteins; Carbohydrate Esterases (CE) in 10 proteins; Auxiliary Activitys (AA) in 32 proteins; Carbohydrate-Binding Modules (CBM) in 28 proteins

GH2
  1856935
GH3
  1817295
  1911437
  423240
GH5
  1936682
  1877436
  572557
  1850494
  1847984
  1815224
  1901489
  113802
GH9
  1805720
GH13
  1814765
  1649068
  1811659
GH13+CBM20
  1925397
GH13+GH133
  1809724
GH13+GT5
  1992746
GH15
  2061813
GH15+CBM20
  2033373
GH16
  741742
  1591589
  1839389
  1798587
  1810887
  1946208
  847755
  244610
  1894279
  1927076
  1876454
  305600
  1815136
  1351264
  1785522
  1981883
GH17
  1803555
  2036868
GH18
  1805660
  1799038
  356828
  1925081
  783297
GH18+CBM5
  22921
  1926920
GH18+CBM5+CBM5
  1599574
GH20
  1926995
  1811125
GH23
  2003069
GH25
  1809620
GH27
  1911281
  1935162
  1083626
  1871826
GH29
  1816222
GH30
  1816340
GH31
  1904030
  1839307
  1900173
  1908801
  1945974
GH35
  1886431
GH37
  1309038
  1929333
GH38
  1911193
GH43
  1810867
GH45
  1852995
GH47
  1936829
  1807126
  1876088
  1804615
  1928150
GH55
  1814590
  1938676
GH63
  1924310
GH71
  1884962
  1933684
GH72+CBM43
  1959343
GH76
  757098
GH79
  1506440
  408793
  1892982
GH85
  1991714
GH88
  619867
GH89
  1870281
  2047405
GH92
  1866883
  1930106
GH95
  1799659
GH125
  1804554
GH128
  1926323
  486115
  608395
GH195
  1813288
GHnc
  1870254
  1936572
  1950414
  1956827
GT1
  535240
  1855146
  1938507
GT2
  1816208
  2056455
  2005869
  1934031
  1804024
  1935192
  690070
  2046522
  1877968
  1943300
  1926194
  2030811
GT3
  1869111
GT4
  1802215
  1842928
  1937342
  1817331
GT8
  420772
  1213719
  219757
  1938392
GT15
  1800689
  1936243
  1846206
GT20
  1907359
  1812922
  1927437
GT21
  1174979
GT22
  2025666
  2035636
  1815184
  1802552
GT24
  1807395
GT31
  1813199
GT32
  864052
GT33
  2045511
GT35
  2068062
GT39
  1934115
  1952867
  1839028
GT41
  1938028
GT48
  1815931
  1924224
GT49
  1930767
GT50
  1994311
GT57
  2012183
  1830279
GT58
  1948031
GT59
  1813974
GT66
  1839943
GT69
  179311
  1813221
GT76
  1852545
GT90
  1938976
  1971342
  1815124
GTnc
  22284
  1817785
  1927077
  1898113
PL8
  1814451
PL14
  1802973
  1924644
  251375
PL35
  1876469
PL38
  1816044
CE4
  1807458
  1964233
  1935810
CE9
  1930796
CE16
  1971700
  1805828
CEnc
  1809821
  1874324
  1874329
  1874961
AA1
  2045545
  1909826
  117767
  121662
  1840769
  1991220
  1923518
  121807
  1817934
  1939676
  117790
AA2
  786261
AA3
  690545
  1893227
  690359
  1880230
  1937849
  1852736
  1809376
  1910379
AA5
  1800587
  1946086
  1971913
  1927073
  2005488
AA6
  138787
  140804
AA9
  9471
  1826466
  1946034
AA14
  1813046
  1929481
CBM5
  1880359
  1880278
  1808538
CBM5+CBM5
  50054
  1929056
  1831692
  1810790
CBM12
  1925153
CBM13
  1925251
  1942540
CBM18+GH16
  1872217
CBM21
  631233
  1256357
CBM48
  943890
CBM48+GH13
  1861251
CBM50
  1928191
  1925666
CBM50+CBM50
  1813960
  1834858
CBMnc
  1884991
  1421751
  999100